# purine nucleoside phosphorylase deficiency pathway

Organism: Canis lupus familiaris
Source: Rat Genome Database Pathway Ontology annotations
Evidence codes: ISO sequence orthology

A rather rare autosomal recessive immunodeficiency resulting from decreased T-cell function. Disruption of purine nucleoside phosphorylase results in an altered purine salvage pathway.

Genes annotated directly: ISO from SMPDB (36):
ATAD1, NUDT2, IMPDH1, AK1, AMPD1, ENTPD8, LOC487740, RRM1, NUDT5, ADCY10, GUCY1A2, GMPR, PDE10A, PPAT, DGUOK, NT5C2, ADSL, LOC100687127, ITPA, GDA, GMPS, ATIC, ENTPD5, ADSS2, RRM2,
XDH, APRT, HPRT1, PFAS, PNP, PAICS, NME6, GUCY1B1, GUK1, ADA, PDE4D

Identifier: PW:0001777
Synonyms: deficiency of inosine phosphorylase pathway; PNP deficiency pathway
Parent terms: is a inborn error of purine-pyrimidine metabolism pathway
